EMBL GEMs Kamptonema formosum PCC 6407: Aromatic Compound degradation
Organism: Kamptonema formosum PCC 6407
12 reactions and 2 genes.
The model file names no subsystems; reactions are grouped by the subsystem or pathway that their identifiers have in BiGG, VMH, KEGG or MetaCyc, so a group may be only a fragment of its pathway.

1. 4-hydroxybenzoate--coenzyme A ligase (BCOALIG2), EC 6.2.1.27
   4-Hydroxybenzoate + ATP + CoA -> AMP + Diphosphate + 4 hydroxybenoyl CoA  (cytosol)
   Genes: WP_007358399.1

2. Succinyl:4-hydroxybenzoate CoA transferase (SUCBZT2)
   4-Hydroxybenzoate + Succinyl-CoA <-> Succinate + 4 hydroxybenoyl CoA  (cytosol)
   Genes: WP_019487661.1

3. Benzylsuccinate CoA-transferase (BZSCT), EC 2.8.3.15
   Succinyl-CoA + Benzylsuccinate <-> Succinate + Benzylsuccinyl-CoA  (cytosol)

4. Succinyl:benzoate CoA transferase (SUCBZT1)
   4 H+ + Succinyl-CoA + Benzoate <-> Succinate + Benzoyl-CoA  (cytosol)
   Genes: WP_019487661.1

5. Benzoylsuccinyl-CoA thiolase (BSCT)
   CoA + 4 H+ + O-Succinylbenzoyl-CoA <-> Succinyl-CoA + Benzoyl-CoA  (cytosol)

6. Benzyl alcohol dehydrogenase (BZALDH), EC 1.1.1.90
   NAD+ + Benzyl alcohol <-> H+ + NADH + Benzaldehyde  (cytosol)

7. Benzaldehyde dehydrogenase (BZDH), EC 1.2.1.29
   H2O + NAD+ + Benzaldehyde -> 2 H+ + NADH + Benzoate  (cytosol)

8. Benzoate CoA ligase (BCOALIG), EC 6.2.1.25
   ATP + CoA + 4 H+ + Benzoate -> AMP + Diphosphate + Benzoyl-CoA  (cytosol)
   Genes: WP_007358399.1

9. Benzylsuccinyl-CoA dehydrogenase (BZSCD)
   FADH2 + E-Phenylitaconyl-CoA -> FAD + Benzylsuccinyl-CoA  (cytosol)

10. Benzylsuccinate synthase (BZSS), EC 4.1.99.11
   Fumarate + Toluene <-> Benzylsuccinate  (cytosol)

11. Phenylitaconyl-CoA hydratase (PICH), EC 4.2.1.-
   H2O + E-Phenylitaconyl-CoA <-> (Hydroxymethylphenyl)succinyl-CoA  (cytosol)

12. 2-[hydroxy(phenyl)methyl]-succinyl-CoA dehydrogenase (HMPSCD)
   NAD+ + (Hydroxymethylphenyl)succinyl-CoA <-> H+ + NADH + O-Succinylbenzoyl-CoA  (cytosol)